Organism: Fonticella tunisiensis. Proteins placed by automatic annotation (unreviewed entries).

Member: cysteine desulfurase (EC 2.8.1.7). Genes: iscS (EDD71_105177, A0A4R7KST6)
  (sulfur carrier)-H + L-cysteine = (sulfur carrier)-SH + L-alanine [RHEA:43892]

Pathway: iron-sulfur cluster biosynthesis (cofactor biosynthesis) in Fonticella tunisiensis.
